glycerol degradation I

Organism: Capsella grandiflora
Source: CgrandifloraCyc enzyme list, placed on PMN pathways by enzyme name (computationally predicted pathway/genome database)

Identifier: PWY-4261
Pathway class: Glycerol Degradation
Linked pathways: glycerone phosphate -> gluconeogenesis I -> Glycolysis
Evidence in the reference record: experimental

Summary (from the reference record of this pathway):
In higher plants, the primary seed storage reserve is triacylglycerol. During seed germination, triacylglycerol is broken down to fatty acids and glycerol. Fatty acids are converted to sucrose via glyoxylate cycle to support seedling growth. Radio tracer experiments have also demonstrated that glycerol can be converted to sucrose as well. The contribution of carbon stored as glycerol is relatively small, being estimated of 5% of the total carbon. Two possible routes of glycerol catabolism have been proposed. In the first pathway, glycerol is phosphorylated to glycerol-3-phosphate by glycerol kinase, and then converted to dihydroxyacetone phosphate by glycerol-3-phosphate dehydrogenase. In the second pathway, glycerol is coverted to dihydroxyacetone by NAD-dependent glycerol dehydrogenase, and then phosphorylated to dihydroxyacetone phosphate by dihydroxyacetone kinase. The assertion of the first pathway, not the second pathway, in plants is supported by the following evidence: glycerol kinase and glycerol-3-phosphate dehydrogenase activities are detected in germinating seeds, whereas NAD-dependent glycerol dehydrogenase activity is not; the highest expression of the glycerol kinase and the FAD-dependent glycerol-3-phosphate dehydrogenase genes are detected during seed germination; the glycerol kinase mutant, gli1, of Arabidopsis is disrupted in glycerol catabolism and accumulates glycerol. It is worth noting that, in addition to the mitochondrial FAD-dependent glycerol-3-phosphate dehydrogenase, plants also have cytosolic and plastidial NAD-dependent glycerol-3-phosphate dehydrogenase that can convert glycerol-3-phosphate to dihydroxyacetone phosphate. But the NAD-dependent glycerol-3-phosphate dehydrogenase is unlikely to be involved in glycerol degradation since the equilibrium constant favors the synthesis of glycerol-3-phosphate. The product of glycerol degradation, dihydroxyacetone phosphate, can be converted to sugars via gluconeogenesis.

Reactions in order:
1. glycerol [out] => glycerol [in] (TRANS-RXN-131; location: inner membrane (sensu Gram-negative Bacteria))
   no enzyme is linked to this step in the database
2. glycerol + ATP => H+ + sn-glycerol 3-phosphate + ADP (EC 2.7.1.30; GLYCEROL-KIN-RXN)
   enzyme: glycerol kinase, encoded by Cagra.1725s0098
3. an electron-transfer quinone + sn-glycerol 3-phosphate [in] => an electron-transfer quinol + glycerone phosphate [in] (EC 1.1.5.3; RXN-15745; location: inner membrane (sensu Gram-negative Bacteria))
   no enzyme is linked to this step in the database

Genes (1): Cagra.1725s0098
